Organism: Thellungiella parvula
Source: PlantRegMap
Method: promoter motif matches that lie in conserved elements or pass the FunTFBS conservation filter

Targets with a functional binding site (FunTFBS) (25):
Tp2g29030, Tp3g15390, Tp2g27870, Tp1g36740, Tp6g14080, Tp2g06540, Tp4g23220, Tp5g25370, Tp6g20390, Tp5g07940, Tp5g08950, Tp1g14320, Tp5g16560, Tp6g23040, Tp3g06870, Tp6g26120, Tp4g16920, Tp5g17130, Tp4g07000, Tp4g23060, Tp4g02790, Tp3g15850, Tp6g34100, Tp4g25780, Tp2g29900

Targets with a motif in a conserved element (89):
Tp1g01060, Tp1g01910, Tp1g01980, Tp1g05580, Tp1g13880, Tp1g14650, Tp1g16180, Tp1g19230, Tp1g20120, Tp1g22660, Tp1g36450, Tp1g37410, Tp1g41400, Tp2g00960, Tp2g07620, Tp2g10330, Tp2g11500, Tp2g14450, Tp2g17390, Tp2g20760, Tp2g21910, Tp2g22500, Tp2g24220, Tp2g25030, Tp2g27240,
Tp2g29180, Tp3g00560, Tp3g01180, Tp3g07680, Tp3g07750, Tp3g09420, Tp3g10020, Tp3g13190, Tp3g14810, Tp3g16070, Tp3g30510, Tp3g33480, Tp3g33490, Tp4g01770, Tp4g12370, Tp4g15830, Tp4g21710, Tp4g22250, Tp4g26350, Tp5g02370, Tp5g09230, Tp5g09290, Tp5g09300, Tp5g11410, Tp5g13790,
Tp5g15670, Tp5g23700, Tp5g25680, Tp5g28180, Tp5g30690, Tp5g33320, Tp5g34220, Tp6g00740, Tp6g01210, Tp6g03190, Tp6g04120, Tp6g06740, Tp6g11820, Tp6g13470, Tp6g16110, Tp6g17980, Tp6g17990, Tp6g21440, Tp6g21960, Tp6g26940, Tp6g29630, Tp6g32450, Tp6g32460, Tp6g37320, Tp6g38080,
Tp6g38960, Tp6g40460, Tp7g01520, Tp7g06570, Tp7g20350, Tp7g21330, Tp7g22120, Tp7g22620, Tp7g23480, Tp7g23830, Tp7g26760, Tp7g30200, Tp7g32950, Tp7g34040

Regulon: Tp2g28310 targets
